Organism: Glareola pratincola. Proteins placed by automatic annotation (unreviewed entries).

Member: thymidylate synthase (EC 2.1.1.45). Genes: Tyms (GLAPRA_R00404, A0A7L4M122)
  dUMP + (6R)-5,10-methylene-5,6,7,8-tetrahydrofolate = 7,8-dihydrofolate + dTMP [RHEA:12104]

Pathway: dTTP biosynthesis (pyrimidine metabolism) in Glareola pratincola.
